Protoporphyrin-IX biosynthesis in Leucopsar rothschildi

Class: Porphyrin-containing compound metabolism. Proteins placed by automatic annotation (unreviewed entries).

Sub-pathway: 5-aminolevulinate from glycine
Step 1 of 1: 5-aminolevulinate synthase (EC 2.3.1.37). Genes: Alas1 (LEUROT_R05855, A0A7K8EDB5)
  succinyl-CoA + glycine + H(+) = 5-aminolevulinate + CO2 + CoA [RHEA:12921]

Sub-pathway: coproporphyrinogen-III from 5-aminolevulinate
Step 1 of 4: porphobilinogen synthase (EC 4.2.1.24). Genes: Alad (LEUROT_R06447, A0A7K8DYR4)
  2 5-aminolevulinate = porphobilinogen + 2 H2O + H(+) [RHEA:24064]
Step 3 of 4: uroporphyrinogen-III synthase (EC 4.2.1.75). Genes: Uros (LEUROT_R03211, A0A7K8EL71)
  hydroxymethylbilane = uroporphyrinogen III + H2O [RHEA:18965]
Step 4 of 4: uroporphyrinogen decarboxylase (EC 4.1.1.37). Genes: Urod (LEUROT_R14655, A0A7K8E0N4)
  uroporphyrinogen III + 4 H(+) = coproporphyrinogen III + 4 CO2 [RHEA:19865]
  uroporphyrinogen I + 4 H(+) = coproporphyrinogen I + 4 CO2 [RHEA:31239]
